Guanine degradation in Cyanoderma ruficeps

Class: Purine metabolism. Proteins placed by automatic annotation (unreviewed entries).

Sub-pathway: xanthine from guanine
Step 1 of 1: guanine deaminase (EC 3.5.4.3). Genes: ENSCRFG00000009864.1 (A0A8C3XDV8)
  guanine + H2O + H(+) = xanthine + NH4(+) [RHEA:14665]
